Thiamine diphosphate biosynthesis in Rhodocyclus tenuis

Class: Cofactor biosynthesis. Proteins placed by automatic annotation (unreviewed entries).

Sub-pathway: thiamine phosphate from 4-amino-2-methyl-5-diphosphomethylpyrimidine and 4-methyl-5-(2-phosphoethyl)-thiazole
Step 1 of 1: thiamine phosphate synthase (EC 2.5.1.3). Genes: thiE (GGD90_000711, A0A840FX39)
  2-(2-carboxy-4-methylthiazol-5-yl)ethyl phosphate + 4-amino-2-methyl-5-(diphosphooxymethyl)pyrimidine + 2 H(+) = thiamine phosphate + CO2 + diphosphate [RHEA:47848]
  2-[(2R,5Z)-2-carboxy-4-methylthiazol-5(2H)-ylidene]ethyl phosphate + 4-amino-2-methyl-5-(diphosphooxymethyl)pyrimidine + 2 H(+) = thiamine phosphate + CO2 + diphosphate [RHEA:47844]
  4-methyl-5-(2-phosphooxyethyl)-thiazole + 4-amino-2-methyl-5-(diphosphooxymethyl)pyrimidine + H(+) = thiamine phosphate + diphosphate [RHEA:22328]

Sub-pathway: thiamine diphosphate from thiamine phosphate
Step 1 of 1: thiamine-phosphate kinase (EC 2.7.4.16). Genes: thiL (GGD90_000414, A0A840G287)
  thiamine phosphate + ATP = thiamine diphosphate + ADP [RHEA:15913]

Not placed at a step:
Member: phosphomethylpyrimidine synthase (EC 4.1.99.17). Genes: thiC (GGD90_000693, A0A840G316)
  5-amino-1-(5-phospho-beta-D-ribosyl)imidazole + S-adenosyl-L-methionine = 4-amino-2-methyl-5-(phosphooxymethyl)pyrimidine + CO + 5'-deoxyadenosine + formate + L-methionine + 3 H(+) [RHEA:24840]
Member: thiazole synthase (EC 2.8.1.10). Genes: thiG (GGD90_000818, A0A840G543)
  [ThiS sulfur-carrier protein]-C-terminal-Gly-aminoethanethioate + 2-iminoacetate + 1-deoxy-D-xylulose 5-phosphate = [ThiS sulfur-carrier protein]-C-terminal Gly-Gly + 2-[(2R,5Z)-2-carboxy-4-methylthiazol-5(2H)-ylidene]ethyl phosphate + 2 H2O + H(+) [RHEA:26297]
Other members. Genes: GGD90_000712 (A0A840G357)
